L-valine degradation in Paraburkholderia sediminicola

Class: Amino-acid degradation. Proteins placed by automatic annotation (unreviewed entries).

Member: 3-hydroxyisobutyrate dehydrogenase (EC 1.1.1.31). Genes: mmsB (LMG24238_03539, A0A6J5BB15)
  3-hydroxy-2-methylpropanoate + NAD(+) = 2-methyl-3-oxopropanoate + NADH + H(+) [RHEA:17681]
